One subsystem of AGORA2 Paeniclostridium sordellii R29426, a genome-scale metabolic model of Paeniclostridium sordellii R29426, version 2.01: 149 reactions and 140 genes (part 2 of 2).
Reactions are grouped by the subsystem they have in other AGORA2 strains.

- ATP [cytoplasm] + Glycyl-L-glutamate [extracellular] + H2O [cytoplasm] => ADP [cytoplasm] + Glycyl-L-glutamate [cytoplasm] + H+ [cytoplasm] + phosphate [cytoplasm]. Glycyl-L-glutamate transport via ABC system, encoded by Paeniclostridium_sordellii_R29426__.RAST.CDS.2201 or Paeniclostridium_sordellii_R29426__.RAST.CDS.2974 or Paeniclostridium_sordellii_R29426__.RAST.CDS.618 or Paeniclostridium_sordellii_R29426__.RAST.CDS.805 or Paeniclostridium_sordellii_R29426__.RAST.CDS.801 or Paeniclostridium_sordellii_R29426__.RAST.CDS.2972 or Paeniclostridium_sordellii_R29426__.RAST.CDS.2203 or Paeniclostridium_sordellii_R29426__.RAST.CDS.2202 or Paeniclostridium_sordellii_R29426__.RAST.CDS.619 or Paeniclostridium_sordellii_R29426__.RAST.CDS.804 or Paeniclostridium_sordellii_R29426__.RAST.CDS.2973 or Paeniclostridium_sordellii_R29426__.RAST.CDS.2969 or Paeniclostridium_sordellii_R29426__.RAST.CDS.803 or Paeniclostridium_sordellii_R29426__.RAST.CDS.318 or Paeniclostridium_sordellii_R29426__.RAST.CDS.3549 or Paeniclostridium_sordellii_R29426__.RAST.CDS.2205 or Paeniclostridium_sordellii_R29426__.RAST.CDS.738 or Paeniclostridium_sordellii_R29426__.RAST.CDS.1378 or Paeniclostridium_sordellii_R29426__.RAST.CDS.2968 or Paeniclostridium_sordellii_R29426__.RAST.CDS.1383.
- Glycylleucine [extracellular] + H+ [extracellular] => Glycylleucine [cytoplasm] + H+ [cytoplasm]. Transport of Glycylleucine by the Apical Pept1 Amino Acid Transporters, encoded by Paeniclostridium_sordellii_R29426__.RAST.CDS.618 or Paeniclostridium_sordellii_R29426__.RAST.CDS.805 or Paeniclostridium_sordellii_R29426__.RAST.CDS.2974 or Paeniclostridium_sordellii_R29426__.RAST.CDS.2201 or Paeniclostridium_sordellii_R29426__.RAST.CDS.2203 or Paeniclostridium_sordellii_R29426__.RAST.CDS.801 or Paeniclostridium_sordellii_R29426__.RAST.CDS.2972 or Paeniclostridium_sordellii_R29426__.RAST.CDS.2202 or Paeniclostridium_sordellii_R29426__.RAST.CDS.804 or Paeniclostridium_sordellii_R29426__.RAST.CDS.2973 or Paeniclostridium_sordellii_R29426__.RAST.CDS.619 or Paeniclostridium_sordellii_R29426__.RAST.CDS.1383 or Paeniclostridium_sordellii_R29426__.RAST.CDS.2968 or Paeniclostridium_sordellii_R29426__.RAST.CDS.3549 or Paeniclostridium_sordellii_R29426__.RAST.CDS.318 or Paeniclostridium_sordellii_R29426__.RAST.CDS.2205 or Paeniclostridium_sordellii_R29426__.RAST.CDS.1378 or Paeniclostridium_sordellii_R29426__.RAST.CDS.738 or Paeniclostridium_sordellii_R29426__.RAST.CDS.2969 or Paeniclostridium_sordellii_R29426__.RAST.CDS.803.
- ATP [cytoplasm] + Glycyl-L-methionine [extracellular] + H2O [cytoplasm] => ADP [cytoplasm] + Glycyl-L-methionine [cytoplasm] + H+ [cytoplasm] + phosphate [cytoplasm]. Glycyl-L-methionine transport via ABC system, encoded by Paeniclostridium_sordellii_R29426__.RAST.CDS.618 or Paeniclostridium_sordellii_R29426__.RAST.CDS.805 or Paeniclostridium_sordellii_R29426__.RAST.CDS.2974 or Paeniclostridium_sordellii_R29426__.RAST.CDS.2201 or Paeniclostridium_sordellii_R29426__.RAST.CDS.2203 or Paeniclostridium_sordellii_R29426__.RAST.CDS.2972 or Paeniclostridium_sordellii_R29426__.RAST.CDS.801 or Paeniclostridium_sordellii_R29426__.RAST.CDS.2973 or Paeniclostridium_sordellii_R29426__.RAST.CDS.804 or Paeniclostridium_sordellii_R29426__.RAST.CDS.619 or Paeniclostridium_sordellii_R29426__.RAST.CDS.2202 or Paeniclostridium_sordellii_R29426__.RAST.CDS.1383 or Paeniclostridium_sordellii_R29426__.RAST.CDS.318 or Paeniclostridium_sordellii_R29426__.RAST.CDS.3549 or Paeniclostridium_sordellii_R29426__.RAST.CDS.738 or Paeniclostridium_sordellii_R29426__.RAST.CDS.2205 or Paeniclostridium_sordellii_R29426__.RAST.CDS.1378 or Paeniclostridium_sordellii_R29426__.RAST.CDS.2969 or Paeniclostridium_sordellii_R29426__.RAST.CDS.803 or Paeniclostridium_sordellii_R29426__.RAST.CDS.2968.
- ATP [cytoplasm] + Glycylphenylalanine [extracellular] + H2O [cytoplasm] => ADP [cytoplasm] + Glycylphenylalanine [cytoplasm] + H+ [cytoplasm] + phosphate [cytoplasm]. Glycyl-L-phenylalanine transport via ABC system, encoded by Paeniclostridium_sordellii_R29426__.RAST.CDS.2974 or Paeniclostridium_sordellii_R29426__.RAST.CDS.805 or Paeniclostridium_sordellii_R29426__.RAST.CDS.618 or Paeniclostridium_sordellii_R29426__.RAST.CDS.2201 or Paeniclostridium_sordellii_R29426__.RAST.CDS.801 or Paeniclostridium_sordellii_R29426__.RAST.CDS.2972 or Paeniclostridium_sordellii_R29426__.RAST.CDS.2203 or Paeniclostridium_sordellii_R29426__.RAST.CDS.2202 or Paeniclostridium_sordellii_R29426__.RAST.CDS.619 or Paeniclostridium_sordellii_R29426__.RAST.CDS.804 or Paeniclostridium_sordellii_R29426__.RAST.CDS.2973 or Paeniclostridium_sordellii_R29426__.RAST.CDS.803 or Paeniclostridium_sordellii_R29426__.RAST.CDS.2969 or Paeniclostridium_sordellii_R29426__.RAST.CDS.2205 or Paeniclostridium_sordellii_R29426__.RAST.CDS.738 or Paeniclostridium_sordellii_R29426__.RAST.CDS.1378 or Paeniclostridium_sordellii_R29426__.RAST.CDS.318 or Paeniclostridium_sordellii_R29426__.RAST.CDS.3549 or Paeniclostridium_sordellii_R29426__.RAST.CDS.2968 or Paeniclostridium_sordellii_R29426__.RAST.CDS.1383.
- ATP [cytoplasm] + Glycylproline [extracellular] + H2O [cytoplasm] => ADP [cytoplasm] + Glycylproline [cytoplasm] + H+ [cytoplasm] + phosphate [cytoplasm]. Glycyl-L-proline transport via ABC system, encoded by Paeniclostridium_sordellii_R29426__.RAST.CDS.805 or Paeniclostridium_sordellii_R29426__.RAST.CDS.618 or Paeniclostridium_sordellii_R29426__.RAST.CDS.2974 or Paeniclostridium_sordellii_R29426__.RAST.CDS.2201 or Paeniclostridium_sordellii_R29426__.RAST.CDS.2203 or Paeniclostridium_sordellii_R29426__.RAST.CDS.801 or Paeniclostridium_sordellii_R29426__.RAST.CDS.2972 or Paeniclostridium_sordellii_R29426__.RAST.CDS.2202 or Paeniclostridium_sordellii_R29426__.RAST.CDS.619 or Paeniclostridium_sordellii_R29426__.RAST.CDS.2973 or Paeniclostridium_sordellii_R29426__.RAST.CDS.804 or Paeniclostridium_sordellii_R29426__.RAST.CDS.2205 or Paeniclostridium_sordellii_R29426__.RAST.CDS.738 or Paeniclostridium_sordellii_R29426__.RAST.CDS.1378 or Paeniclostridium_sordellii_R29426__.RAST.CDS.318 or Paeniclostridium_sordellii_R29426__.RAST.CDS.3549 or Paeniclostridium_sordellii_R29426__.RAST.CDS.803 or Paeniclostridium_sordellii_R29426__.RAST.CDS.2969 or Paeniclostridium_sordellii_R29426__.RAST.CDS.2968 or Paeniclostridium_sordellii_R29426__.RAST.CDS.1383.
- ATP [cytoplasm] + Glycyl-L-tyrosine [extracellular] + H2O [cytoplasm] => ADP [cytoplasm] + Glycyl-L-tyrosine [cytoplasm] + H+ [cytoplasm] + phosphate [cytoplasm]. Glycyl-L-tyrosine transport via ABC system, encoded by Paeniclostridium_sordellii_R29426__.RAST.CDS.2201 or Paeniclostridium_sordellii_R29426__.RAST.CDS.2974 or Paeniclostridium_sordellii_R29426__.RAST.CDS.805 or Paeniclostridium_sordellii_R29426__.RAST.CDS.618 or Paeniclostridium_sordellii_R29426__.RAST.CDS.2203 or Paeniclostridium_sordellii_R29426__.RAST.CDS.2972 or Paeniclostridium_sordellii_R29426__.RAST.CDS.801 or Paeniclostridium_sordellii_R29426__.RAST.CDS.2973 or Paeniclostridium_sordellii_R29426__.RAST.CDS.804 or Paeniclostridium_sordellii_R29426__.RAST.CDS.619 or Paeniclostridium_sordellii_R29426__.RAST.CDS.2202 or Paeniclostridium_sordellii_R29426__.RAST.CDS.2968 or Paeniclostridium_sordellii_R29426__.RAST.CDS.2205 or Paeniclostridium_sordellii_R29426__.RAST.CDS.1378 or Paeniclostridium_sordellii_R29426__.RAST.CDS.738 or Paeniclostridium_sordellii_R29426__.RAST.CDS.3549 or Paeniclostridium_sordellii_R29426__.RAST.CDS.318 or Paeniclostridium_sordellii_R29426__.RAST.CDS.803 or Paeniclostridium_sordellii_R29426__.RAST.CDS.2969 or Paeniclostridium_sordellii_R29426__.RAST.CDS.1383.
- Glycine [extracellular] + H+ [extracellular] => Glycine [cytoplasm] + H+ [cytoplasm]. glycine transport in via proton symport, encoded by Paeniclostridium_sordellii_R29426__.RAST.CDS.687.
- Glycine [extracellular] + Sodium [extracellular] <=> Glycine [cytoplasm] + Sodium [cytoplasm]. glycine reversible transport via sodium symport, encoded by Paeniclostridium_sordellii_R29426__.RAST.CDS.1475 or Paeniclostridium_sordellii_R29426__.RAST.CDS.234.
- H2O [extracellular] <=> H2O [cytoplasm]. H2O Transport via Diffusion, no gene assigned.
- Hydrogen [cytoplasm] <=> Hydrogen [extracellular]. hydrogen transport, no gene assigned.
- ATP [cytoplasm] + H2O [cytoplasm] + Protoheme [extracellular] => ADP [cytoplasm] + H+ [cytoplasm] + Protoheme [cytoplasm] + phosphate [cytoplasm]. Heme transport via ABC system (EC 3.6.3.41), no gene assigned.
- ATP [cytoplasm] + H2O [cytoplasm] + hexanesulfonate [extracellular] => ADP [cytoplasm] + H+ [cytoplasm] + hexanesulfonate [cytoplasm] + phosphate [cytoplasm]. hexanesulfonate transport via ABC system, encoded by Paeniclostridium_sordellii_R29426__.RAST.CDS.2508 and unknown gene and Paeniclostridium_sordellii_R29426__.RAST.CDS.87.
- ATP [cytoplasm] + H2O [cytoplasm] + Hg2+ [cytoplasm] => ADP [cytoplasm] + H+ [cytoplasm] + Hg2+ [extracellular] + phosphate [cytoplasm]. Mercury (Hg+2) ABC transporter, encoded by Paeniclostridium_sordellii_R29426__.RAST.CDS.3453 or Paeniclostridium_sordellii_R29426__.RAST.CDS.2425 or Paeniclostridium_sordellii_R29426__.RAST.CDS.502 or Paeniclostridium_sordellii_R29426__.RAST.CDS.2121.
- H+ [extracellular] + L-histidine [extracellular] <=> H+ [cytoplasm] + L-histidine [cytoplasm]. L-histidine reversible transport via proton symport, no gene assigned.
- Hypoxanthine [extracellular] => Hypoxanthine [cytoplasm]. Hypoxanthine transport irreversible, encoded by Paeniclostridium_sordellii_R29426__.RAST.CDS.3399 or Paeniclostridium_sordellii_R29426__.RAST.CDS.3401 or Paeniclostridium_sordellii_R29426__.RAST.CDS.2287.
- H+ [extracellular] + L-isoleucine [extracellular] <=> H+ [cytoplasm] + L-isoleucine [cytoplasm]. L-isoleucine reversible transport via proton symport, encoded by Paeniclostridium_sordellii_R29426__.RAST.CDS.700 or Paeniclostridium_sordellii_R29426__.RAST.CDS.2527 or Paeniclostridium_sordellii_R29426__.RAST.CDS.1359 or Paeniclostridium_sordellii_R29426__.RAST.CDS.2413.
- H+ [extracellular] + Indole [extracellular] <=> H+ [cytoplasm] + Indole [cytoplasm]. Indole transport via proton symport, reversible, no gene assigned.
- H+ [extracellular] + Inosine [extracellular] <=> H+ [cytoplasm] + Inosine [cytoplasm]. Inosine Transport in via Proton Symport, Reversible, encoded by Paeniclostridium_sordellii_R29426__.RAST.CDS.275 or Paeniclostridium_sordellii_R29426__.RAST.CDS.287.
- ATP [cytoplasm] + H2O [cytoplasm] + Isethionic acid [extracellular] => ADP [cytoplasm] + H+ [cytoplasm] + Isethionic acid [cytoplasm] + phosphate [cytoplasm]. isethionate transport via ABC system, encoded by unknown gene and Paeniclostridium_sordellii_R29426__.RAST.CDS.2508 and Paeniclostridium_sordellii_R29426__.RAST.CDS.87.
- H+ [extracellular] + Isobutyrate, 2-Methylpropanoate [extracellular] <=> H+ [cytoplasm] + Isobutyrate, 2-Methylpropanoate [cytoplasm]. Isobutyrate transport via proton symport, no gene assigned.
- H+ [extracellular] + Isocaproate [extracellular] <=> H+ [cytoplasm] + Isocaproate [cytoplasm]. Isocaproate transport via proton symport, no gene assigned.
- H+ [extracellular] + Isovalerate, 3-Methylbutanoate [extracellular] <=> H+ [cytoplasm] + Isovalerate, 3-Methylbutanoate [cytoplasm]. Isovalerate transport via proton symport, no gene assigned.
- L-cysteate(1-) [extracellular] + ATP [cytoplasm] + H2O [cytoplasm] => L-cysteate(1-) [cytoplasm] + ADP [cytoplasm] + H+ [cytoplasm] + phosphate [cytoplasm]. L-cysteate transport via ABC system, encoded by Paeniclostridium_sordellii_R29426__.RAST.CDS.2508 and unknown gene and Paeniclostridium_sordellii_R29426__.RAST.CDS.87.
- H+ [extracellular] + L-leucine [extracellular] <=> H+ [cytoplasm] + L-leucine [cytoplasm]. L-leucine reversible transport via proton symport, encoded by Paeniclostridium_sordellii_R29426__.RAST.CDS.700 or Paeniclostridium_sordellii_R29426__.RAST.CDS.1359 or Paeniclostridium_sordellii_R29426__.RAST.CDS.2527 or Paeniclostridium_sordellii_R29426__.RAST.CDS.2413.
- H+ [extracellular] + L-lysine [extracellular] <=> H+ [cytoplasm] + L-lysine [cytoplasm]. L-lysine reversible transport via proton symport, encoded by Paeniclostridium_sordellii_R29426__.RAST.CDS.2800.
- Maltose [extracellular] + Phosphoenolpyruvate [cytoplasm] => Maltose 6-phosphate [cytoplasm] + Pyruvate [cytoplasm]. maltose transport via PEP:Pyr PTS, encoded by Paeniclostridium_sordellii_R29426__.RAST.CDS.2710 and unknown gene and (Paeniclostridium_sordellii_R29426__.RAST.CDS.1033 or Paeniclostridium_sordellii_R29426__.RAST.CDS.3113) and (Paeniclostridium_sordellii_R29426__.RAST.CDS.3113 or Paeniclostridium_sordellii_R29426__.RAST.CDS.1033).
- D-Mannose [extracellular] + Phosphoenolpyruvate [cytoplasm] => D-Mannose 6-phosphate [cytoplasm] + Pyruvate [cytoplasm]. D-mannose transport via PEP:Pyr PTS, encoded by Paeniclostridium_sordellii_R29426__.RAST.CDS.2702 and unknown genes and Paeniclostridium_sordellii_R29426__.RAST.CDS.2710.
- ATP [cytoplasm] + H2O [cytoplasm] + L-methionyl-L-alanine [extracellular] => ADP [cytoplasm] + H+ [cytoplasm] + L-methionyl-L-alanine [cytoplasm] + phosphate [cytoplasm]. L-methionyl-L-alanine transport via ABC system, encoded by Paeniclostridium_sordellii_R29426__.RAST.CDS.618 or Paeniclostridium_sordellii_R29426__.RAST.CDS.805 or Paeniclostridium_sordellii_R29426__.RAST.CDS.2974 or Paeniclostridium_sordellii_R29426__.RAST.CDS.2201 or Paeniclostridium_sordellii_R29426__.RAST.CDS.801 or Paeniclostridium_sordellii_R29426__.RAST.CDS.2972 or Paeniclostridium_sordellii_R29426__.RAST.CDS.2203 or Paeniclostridium_sordellii_R29426__.RAST.CDS.2973 or Paeniclostridium_sordellii_R29426__.RAST.CDS.804 or Paeniclostridium_sordellii_R29426__.RAST.CDS.619 or Paeniclostridium_sordellii_R29426__.RAST.CDS.2202 or Paeniclostridium_sordellii_R29426__.RAST.CDS.1383 or Paeniclostridium_sordellii_R29426__.RAST.CDS.803 or Paeniclostridium_sordellii_R29426__.RAST.CDS.2969 or Paeniclostridium_sordellii_R29426__.RAST.CDS.2205 or Paeniclostridium_sordellii_R29426__.RAST.CDS.1378 or Paeniclostridium_sordellii_R29426__.RAST.CDS.738 or Paeniclostridium_sordellii_R29426__.RAST.CDS.318 or Paeniclostridium_sordellii_R29426__.RAST.CDS.3549 or Paeniclostridium_sordellii_R29426__.RAST.CDS.2968.
- H+ [extracellular] + L-methionine [extracellular] <=> H+ [cytoplasm] + L-methionine [cytoplasm]. L-methionine reversible transport via proton symport, no gene assigned.
- Menaquinone 7 [extracellular] => Menaquinone 7 [cytoplasm]. Menaquinone secretion (menaquinone 7), no gene assigned.
- D-Mannitol [extracellular] + Phosphoenolpyruvate [cytoplasm] => D-Mannitol 1-phosphate [cytoplasm] + Pyruvate [cytoplasm]. mannitol transport via PEP:Pyr PTS, encoded by unknown gene and Paeniclostridium_sordellii_R29426__.RAST.CDS.2710 and unknown genes.
- H+ [extracellular] + Mn2+ [extracellular] => H+ [cytoplasm] + Mn2+ [cytoplasm]. manganese transport in via proton symport, no gene assigned.
- ATP [cytoplasm] + H2O [cytoplasm] + 3-(n-Morpholino)Propanesulfonic Acid [extracellular] => ADP [cytoplasm] + H+ [cytoplasm] + 3-(n-Morpholino)Propanesulfonic Acid [cytoplasm] + phosphate [cytoplasm]. MOPS transport via ABC system, encoded by Paeniclostridium_sordellii_R29426__.RAST.CDS.2508 and unknown gene and Paeniclostridium_sordellii_R29426__.RAST.CDS.87.
- ATP [cytoplasm] + H2O [cytoplasm] + methanesulfonate [extracellular] => ADP [cytoplasm] + H+ [cytoplasm] + methanesulfonate [cytoplasm] + phosphate [cytoplasm]. methanesulfonate transport via ABC system (periplasm), encoded by Paeniclostridium_sordellii_R29426__.RAST.CDS.87 and Paeniclostridium_sordellii_R29426__.RAST.CDS.2508 and unknown gene.
- H+ [cytoplasm] + Nicotinate [cytoplasm] <=> H+ [extracellular] + Nicotinate [extracellular]. Nicotinic acid transport by proton symport reversible, no gene assigned.
- H+ [extracellular] + Sodium [cytoplasm] <=> H+ [cytoplasm] + Sodium [extracellular]. Sodium Proton Antiporter (H:Na Is 1:1), encoded by Paeniclostridium_sordellii_R29426__.RAST.CDS.499 or ((Paeniclostridium_sordellii_R29426__.RAST.CDS.441 or Paeniclostridium_sordellii_R29426__.RAST.CDS.440 or Paeniclostridium_sordellii_R29426__.RAST.CDS.961 or Paeniclostridium_sordellii_R29426__.RAST.CDS.1096) and unknown gene).
- Ammonium [extracellular] <=> Ammonium [cytoplasm]. Transport of Ammonium ion (EC 3.2.1.18), no gene assigned.
- O2 [extracellular] => O2 [cytoplasm]. O2 transport in via diffusion, no gene assigned.
- H+ [extracellular] + phenylacetate [extracellular] <=> H+ [cytoplasm] + phenylacetate [cytoplasm]. phenylacetate transport in via proton symporter, no gene assigned.
- ATP [cytoplasm] + H2O [cytoplasm] + Lead [cytoplasm] => ADP [cytoplasm] + H+ [cytoplasm] + Lead [extracellular] + phosphate [cytoplasm]. Lead (Pb+2) ABC transporter, encoded by Paeniclostridium_sordellii_R29426__.RAST.CDS.3453 or Paeniclostridium_sordellii_R29426__.RAST.CDS.2425 or Paeniclostridium_sordellii_R29426__.RAST.CDS.502 or Paeniclostridium_sordellii_R29426__.RAST.CDS.2121.
- H+ [extracellular] + L-phenylalanine [extracellular] <=> H+ [cytoplasm] + L-phenylalanine [cytoplasm]. L-phenylalanine reversible transport via proton symport, no gene assigned.
- H+ [extracellular] + keto-phenylpyruvate [extracellular] <=> H+ [cytoplasm] + keto-phenylpyruvate [cytoplasm]. Phenylpyruvate transport in via proton symport reversible, no gene assigned.
- ATP [cytoplasm] + H2O [cytoplasm] + phosphate [extracellular] => ADP [cytoplasm] + H+ [cytoplasm] + 2 phosphate [cytoplasm]. phosphate transport via ABC system (EC 3.6.3.27), encoded by Paeniclostridium_sordellii_R29426__.RAST.CDS.2913 and Paeniclostridium_sordellii_R29426__.RAST.CDS.2914 and (Paeniclostridium_sordellii_R29426__.RAST.CDS.2915 or Paeniclostridium_sordellii_R29426__.RAST.CDS.1644) and Paeniclostridium_sordellii_R29426__.RAST.CDS.2912.
- 3 Sodium [extracellular] + phosphate [extracellular] => 3 Sodium [cytoplasm] + phosphate [cytoplasm]. PIt7ir, encoded by Paeniclostridium_sordellii_R29426__.RAST.CDS.1488 or Paeniclostridium_sordellii_R29426__.RAST.CDS.2200 or Paeniclostridium_sordellii_R29426__.RAST.CDS.2926 or Paeniclostridium_sordellii_R29426__.RAST.CDS.969.
- Sodium [extracellular] + (R)-Pantothenate [extracellular] => Sodium [cytoplasm] + (R)-Pantothenate [cytoplasm]. Pantothenate sodium symporter, encoded by Paeniclostridium_sordellii_R29426__.RAST.CDS.125.
- H+ [cytoplasm] + Propionate [cytoplasm] <=> H+ [extracellular] + Propionate [extracellular]. Propionate transport via proton symport reversible, no gene assigned.
- ATP [cytoplasm] + H2O [cytoplasm] + L-proline [extracellular] => ADP [cytoplasm] + H+ [cytoplasm] + phosphate [cytoplasm] + L-proline [cytoplasm]. L-proline transport via ABC system, encoded by Paeniclostridium_sordellii_R29426__.RAST.CDS.1695.
- H+ [extracellular] + L-proline [extracellular] <=> H+ [cytoplasm] + L-proline [cytoplasm]. L-Proline Reversible Transport via Proton Symport, no gene assigned.
- ATP [cytoplasm] + H2O [cytoplasm] + Putrescine [extracellular] => ADP [cytoplasm] + H+ [cytoplasm] + phosphate [cytoplasm] + Putrescine [cytoplasm]. Putrescine-ABC transport (EC 3.6.3.31), encoded by (Paeniclostridium_sordellii_R29426__.RAST.CDS.68 or Paeniclostridium_sordellii_R29426__.RAST.CDS.1694) and unknown genes and (Paeniclostridium_sordellii_R29426__.RAST.CDS.842 or Paeniclostridium_sordellii_R29426__.RAST.CDS.71) and Paeniclostridium_sordellii_R29426__.RAST.CDS.69 and unknown gene and Paeniclostridium_sordellii_R29426__.RAST.CDS.70.
- ATP [cytoplasm] + H2O [cytoplasm] + Ubiquinone-8 [extracellular] => ADP [cytoplasm] + H+ [cytoplasm] + phosphate [cytoplasm] + Ubiquinone-8 [cytoplasm]. Ubiquinone-8 uptake via ABC transporter, no gene assigned.
- H+ [extracellular] + Riboflavin [extracellular] <=> H+ [cytoplasm] + Riboflavin [cytoplasm]. riboflavin transport in via proton symport reversible, encoded by Paeniclostridium_sordellii_R29426__.RAST.CDS.3362.
- Phosphoenolpyruvate [cytoplasm] + Salicin [extracellular] => Pyruvate [cytoplasm] + Salicin 6-phosphate [cytoplasm]. salicin transport via PEP:Pyr PTS, encoded by unknown genes and Paeniclostridium_sordellii_R29426__.RAST.CDS.2710 and unknown genes.
- Phosphoenolpyruvate [cytoplasm] + D-glucitol [extracellular] => Pyruvate [cytoplasm] + D-Sorbitol 6-phosphate [cytoplasm]. D sorbitol transport via PEPPyr PTS, encoded by unknown genes and Paeniclostridium_sordellii_R29426__.RAST.CDS.2710 and unknown genes.
- H+ [extracellular] + L-serine [extracellular] <=> H+ [cytoplasm] + L-serine [cytoplasm]. L-serine reversible transport via proton symport, encoded by Paeniclostridium_sordellii_R29426__.RAST.CDS.687.
- ATP [cytoplasm] + H2O [cytoplasm] + Siroheme [extracellular] => ADP [cytoplasm] + H+ [cytoplasm] + phosphate [cytoplasm] + Siroheme [cytoplasm]. Siroheme transport via ABC system, no gene assigned.
- H+ [extracellular] + sulfate [extracellular] <=> H+ [cytoplasm] + sulfate [cytoplasm]. sulfate transport in via proton symport, encoded by Paeniclostridium_sordellii_R29426__.RAST.CDS.2307.
- ATP [cytoplasm] + H2O [cytoplasm] + Spermidine [extracellular] => ADP [cytoplasm] + H+ [cytoplasm] + phosphate [cytoplasm] + Spermidine [cytoplasm]. spermidine transport via ABC system (EC 3.6.3.31), encoded by unknown genes and (Paeniclostridium_sordellii_R29426__.RAST.CDS.1694 or Paeniclostridium_sordellii_R29426__.RAST.CDS.68) and unknown gene and Paeniclostridium_sordellii_R29426__.RAST.CDS.70 and (Paeniclostridium_sordellii_R29426__.RAST.CDS.842 or Paeniclostridium_sordellii_R29426__.RAST.CDS.71) and Paeniclostridium_sordellii_R29426__.RAST.CDS.69.
- H+ [extracellular] + Succinate [extracellular] <=> H+ [cytoplasm] + Succinate [cytoplasm]. succinate transport via proton symport, no gene assigned.
- Phosphoenolpyruvate [cytoplasm] + Sucrose [extracellular] => Pyruvate [cytoplasm] + Sucrose 6-phosphate [cytoplasm]. sucrose transport via PEP:Pyr PTS (EC 2.7.1.69), encoded by unknown genes and Paeniclostridium_sordellii_R29426__.RAST.CDS.2710 and unknown gene.
- ATP [cytoplasm] + H2O [cytoplasm] + sulfoacetate [extracellular] => ADP [cytoplasm] + H+ [cytoplasm] + phosphate [cytoplasm] + sulfoacetate [cytoplasm]. sulfoacetate transport via ABC system, encoded by Paeniclostridium_sordellii_R29426__.RAST.CDS.2508 and unknown gene and Paeniclostridium_sordellii_R29426__.RAST.CDS.87.
- ATP [cytoplasm] + H2O [cytoplasm] + Taurine [extracellular] => ADP [cytoplasm] + H+ [cytoplasm] + phosphate [cytoplasm] + Taurine [cytoplasm]. taurine transport via ABC system (EC 3.6.3.36), encoded by Paeniclostridium_sordellii_R29426__.RAST.CDS.2508 and unknown gene and Paeniclostridium_sordellii_R29426__.RAST.CDS.87.
- H+ [extracellular] + Thymidine [extracellular] <=> H+ [cytoplasm] + Thymidine [cytoplasm]. Thymidine Transport in via Proton Symport Reversible, encoded by Paeniclostridium_sordellii_R29426__.RAST.CDS.275 or Paeniclostridium_sordellii_R29426__.RAST.CDS.287.
- ATP [cytoplasm] + H2O [cytoplasm] + Thiamin [extracellular] => ADP [cytoplasm] + H+ [cytoplasm] + phosphate [cytoplasm] + Thiamin [cytoplasm]. thiamine transport via ABC system, no gene assigned.
- H+ [extracellular] + L-threonine [extracellular] <=> H+ [cytoplasm] + L-threonine [cytoplasm]. L-threonine reversible transport via proton symport, no gene assigned.
- Phosphoenolpyruvate [cytoplasm] + Trehalose [extracellular] => Pyruvate [cytoplasm] + alpha,alpha-Trehalose 6-phosphate [cytoplasm]. trehalose transport via PEP:Pyr PTS (EC 2.7.1.69), encoded by unknown genes and Paeniclostridium_sordellii_R29426__.RAST.CDS.2710.
- H+ [extracellular] + L-tryptophan [extracellular] <=> H+ [cytoplasm] + L-tryptophan [cytoplasm]. L-tryptophan reversible transport via proton symport, encoded by Paeniclostridium_sordellii_R29426__.RAST.CDS.1084.
- H+ [extracellular] + L-tyrosine [extracellular] <=> H+ [cytoplasm] + L-tyrosine [cytoplasm]. L-tyrosine reversible transport via proton symport, no gene assigned.
- H+ [extracellular] + uracil [extracellular] => H+ [cytoplasm] + uracil [cytoplasm]. uracil transport in via proton symport, encoded by Paeniclostridium_sordellii_R29426__.RAST.CDS.2630.
- Urea [extracellular] <=> Urea [cytoplasm]. Urea Transport via Facilitate Diffusion, encoded by Paeniclostridium_sordellii_R29426__.RAST.CDS.517.
- H+ [extracellular] + Uridine [extracellular] <=> H+ [cytoplasm] + Uridine [cytoplasm]. Uridine Transport in via Proton Symport Reversible, encoded by Paeniclostridium_sordellii_R29426__.RAST.CDS.287 or Paeniclostridium_sordellii_R29426__.RAST.CDS.275.
- H+ [extracellular] + L-valine [extracellular] <=> H+ [cytoplasm] + L-valine [cytoplasm]. L-valine reversible transport via proton symport, encoded by Paeniclostridium_sordellii_R29426__.RAST.CDS.700 or Paeniclostridium_sordellii_R29426__.RAST.CDS.1359 or Paeniclostridium_sordellii_R29426__.RAST.CDS.2527 or Paeniclostridium_sordellii_R29426__.RAST.CDS.2413.
- ATP [cytoplasm] + H2O [cytoplasm] + Zinc [extracellular] => ADP [cytoplasm] + H+ [cytoplasm] + phosphate [cytoplasm] + Zinc [cytoplasm]. zinc transport via ABC system (EC 3.6.3.5), encoded by Paeniclostridium_sordellii_R29426__.RAST.CDS.2836 and Paeniclostridium_sordellii_R29426__.RAST.CDS.2837 and Paeniclostridium_sordellii_R29426__.RAST.CDS.2838.
- L-glutamate [extracellular] + Sodium [extracellular] => L-glutamate [cytoplasm] + Sodium [cytoplasm]. Major Facilitator (Mfs) Tcdb:2.A.18.6.3, encoded by Paeniclostridium_sordellii_R29426__.RAST.CDS.1372 or Paeniclostridium_sordellii_R29426__.RAST.CDS.252 or Paeniclostridium_sordellii_R29426__.RAST.CDS.231 or Paeniclostridium_sordellii_R29426__.RAST.CDS.616 or Paeniclostridium_sordellii_R29426__.RAST.CDS.1715 or Paeniclostridium_sordellii_R29426__.RAST.CDS.3507.
- Chloride [extracellular] <=> Chloride [cytoplasm]. Major Facilitator(MFS) TCDB:2.A.1.14.6, encoded by Paeniclostridium_sordellii_R29426__.RAST.CDS.1496 or Paeniclostridium_sordellii_R29426__.RAST.CDS.782.
- ATP [cytoplasm] + Cu2+ [extracellular] + H2O [cytoplasm] => ADP [cytoplasm] + Cu2+ [cytoplasm] + H+ [cytoplasm] + phosphate [cytoplasm]. Copper transport via ABC system (EC 3.6.3.4), encoded by Paeniclostridium_sordellii_R29426__.RAST.CDS.502 or Paeniclostridium_sordellii_R29426__.RAST.CDS.2425 or Paeniclostridium_sordellii_R29426__.RAST.CDS.2121 or Paeniclostridium_sordellii_R29426__.RAST.CDS.3453.
- ATP [cytoplasm] + Cu2+ [cytoplasm] + H2O [cytoplasm] => ADP [cytoplasm] + Cu2+ [extracellular] + H+ [cytoplasm] + phosphate [cytoplasm]. Copper export via ATPase (EC 3.6.3, 3.6.3.4), encoded by Paeniclostridium_sordellii_R29426__.RAST.CDS.2121 or Paeniclostridium_sordellii_R29426__.RAST.CDS.2425 or Paeniclostridium_sordellii_R29426__.RAST.CDS.502 or Paeniclostridium_sordellii_R29426__.RAST.CDS.3453.
- ATP [cytoplasm] + H2O [cytoplasm] + potassium [extracellular] => ADP [cytoplasm] + H+ [extracellular] + potassium [cytoplasm] + phosphate [cytoplasm]. H+/K+ Gastric/Non-Gastric P-ATPase And ABC ATPase (EC 3.6.3.10, 3.6.3.12), encoded by Paeniclostridium_sordellii_R29426__.RAST.CDS.1334 or Paeniclostridium_sordellii_R29426__.RAST.CDS.1335 or Paeniclostridium_sordellii_R29426__.RAST.CDS.1333.
- potassium [extracellular] <=> potassium [cytoplasm]. potassium transport via uniport reversible (facilitated diffusion), no gene assigned.
- H+ [extracellular] + potassium [cytoplasm] => H+ [cytoplasm] + potassium [extracellular]. potassium proton antiporter irreversible, encoded by Paeniclostridium_sordellii_R29426__.RAST.CDS.3083 or Paeniclostridium_sordellii_R29426__.RAST.CDS.3082.
- ATP [cytoplasm] + H2O [cytoplasm] + magnesium [extracellular] => ADP [cytoplasm] + H+ [cytoplasm] + magnesium [cytoplasm] + phosphate [cytoplasm]. magnesium transport via ABC system (EC 3.6.3.2), no gene assigned.
- magnesium [cytoplasm] <=> magnesium [extracellular]. magnesium transport in/out via permease (no H+), encoded by Paeniclostridium_sordellii_R29426__.RAST.CDS.464.
- ATP [cytoplasm] + H2O [cytoplasm] + D-ribose [cytoplasm] => ADP [cytoplasm] + H+ [cytoplasm] + phosphate [cytoplasm] + D-ribose [extracellular]. D-ribose transport out via ABC system, encoded by Paeniclostridium_sordellii_R29426__.RAST.CDS.348 and (Paeniclostridium_sordellii_R29426__.RAST.CDS.589 or Paeniclostridium_sordellii_R29426__.RAST.CDS.346) and (Paeniclostridium_sordellii_R29426__.RAST.CDS.1154 or Paeniclostridium_sordellii_R29426__.RAST.CDS.588 or Paeniclostridium_sordellii_R29426__.RAST.CDS.347) and (Paeniclostridium_sordellii_R29426__.RAST.CDS.345 or Paeniclostridium_sordellii_R29426__.RAST.CDS.669).
- ATP [cytoplasm] + H2O [cytoplasm] + D-ribose [extracellular] => ADP [cytoplasm] + H+ [cytoplasm] + phosphate [cytoplasm] + D-ribose [cytoplasm]. D-ribose transport via ABC system (EC 3.6.3.17), encoded by (Paeniclostridium_sordellii_R29426__.RAST.CDS.589 or Paeniclostridium_sordellii_R29426__.RAST.CDS.346) and (Paeniclostridium_sordellii_R29426__.RAST.CDS.588 or Paeniclostridium_sordellii_R29426__.RAST.CDS.1154 or Paeniclostridium_sordellii_R29426__.RAST.CDS.347) and Paeniclostridium_sordellii_R29426__.RAST.CDS.348 and (Paeniclostridium_sordellii_R29426__.RAST.CDS.345 or Paeniclostridium_sordellii_R29426__.RAST.CDS.669).

Subsystem: Transport, extracellular